GDP-alpha-D-mannose biosynthesis in Phytophthora fragariae

Class: Nucleotide-sugar biosynthesis. Proteins placed by automatic annotation (unreviewed entries).

Sub-pathway: alpha-D-mannose 1-phosphate from D-fructose 6-phosphate
Step 1 of 2: mannose-6-phosphate isomerase (EC 5.3.1.8). Genes: PF005_g14696 (A0A6A3XHL7)
  D-mannose 6-phosphate = D-fructose 6-phosphate [RHEA:12356]
Step 2 of 2: phosphomannomutase (EC 5.4.2.8). Genes: PF005_g16775 (A0A6A3RQD9)
  alpha-D-mannose 1-phosphate = D-mannose 6-phosphate [RHEA:11140]

Not placed at a step:
Other members. Genes: PF005_g11589 (A0A6A3KR23)
